One subsystem of EMBL GEMs Hyphomonas neptunium ATCC 15444, a genome-scale metabolic model of Hyphomonas neptunium ATCC 15444: 3 reactions and 4 genes.
The model file names no subsystems; reactions are grouped by the subsystem or pathway that their identifiers have in BiGG, VMH, KEGG or MetaCyc, so a group may be only a fragment of its pathway.

reaction | equation | compartment | EC | gene rule | PMID
Glutamine synthetase | ATP + L-Glutamate + Ammonium => ADP + L-Glutamine + H+ + Phosphate | cytosol | 6.3.1.2 | WP_011647080.1 | -
Glutamate synthase (NADPH) | 2-Oxoglutarate + L-Glutamine + H+ + NADPH => 2 L-Glutamate + NADP+ | cytosol | 1.4.1.13 | WP_011645126.1 and WP_011645127.1 | -
Glutamate dehydrogenase  NAD | L-Glutamate + H2O + NAD+ => 2-Oxoglutarate + H+ + NADH + Ammonium | cytosol | 1.4.1.4 | WP_011648077.1 | -

Genes: WP_011647080.1, WP_011648077.1, WP_011645126.1, WP_011645127.1

Subsystem: Glutamate metabolism